Organism: Paraprevotella xylaniphila YIT 11841
Category: Metabolic
Propagated by homology from PW002083

Description:
The multi-enzyme complex catalyze three reactions that constitute a cycle, which is an essential source of acetyl-CoA. Pyruvate dehydrogenase E1 and dihydrolipoyllysine-residue acetyltransferase catalyzes pyruvic acid to acetyl-CoA and CO2. Acetyl-CoA is required for the TCA cycle. Lipoamide dehydrogenase reduces NAD+ to NADH.

Compounds and other labels in the diagram:
a [pyruvate dehydrogenase E2 protein] N6-dihydrolipoyl-L-lysine; a [pyruvate dehydrogenase E2 protein] N6-lipoyl-L-lysine; a [pyruvate dehydrogenase E2 protein] N6-S-acetyldihydrolipoyl-L-lysine; Acetyl-CoA; Carbon dioxide; Coenzyme A; diphosphate; Disulfide ; Hydrogen Ion; NAD; NADH; Protein; Pyridine; Pyruvic acid; Thiamine

Reactions among these elements:
1. Pyruvic acid + a [pyruvate dehydrogenase E2 protein] N6-lipoyl-L-lysine + Hydrogen Ion => a [pyruvate dehydrogenase E2 protein] N6-S-acetyldihydrolipoyl-L-lysine + Carbon dioxide; enzyme: pyruvate dehydrogenase
2. NAD + Coenzyme A + Pyruvic acid => Acetyl-CoA + Carbon dioxide + NADH

Pathway: Pyruvate Decarboxylation to Acetyl-CoA (PW315615)